# Lipid metabolism > fatty acid biosynthesis > plastidial fatty acid synthase (ptFAS) system > termination of fatty acid chains > palmitoyl-ACP thioesterase (FATB)

Organism: Medicago truncatula
Source: MapMan bin assignment (PLAZA 5.0)

Genes assigned to this bin (2):
- Medtr3g099020
- Medtr4g112970

Identifier: 5.1.4.7.2
Parent bin: Lipid metabolism > fatty acid biosynthesis > plastidial fatty acid synthase (ptFAS) system > termination of fatty acid chains
